Tetrahydrofolate biosynthesis in Halolactibacillus alkaliphilus

Class: Cofactor biosynthesis. Proteins placed by automatic annotation (unreviewed entries).

Sub-pathway: 2-amino-4-hydroxy-6-hydroxymethyl-7,8-dihydropteridine diphosphate from 7,8-dihydroneopterin triphosphate
Step 3 of 4: dihydroneopterin aldolase (EC 4.1.2.25). Genes: folA_2 (HAL01_24130, A0A511X4S0)
  7,8-dihydroneopterin = 6-hydroxymethyl-7,8-dihydropterin + glycolaldehyde [RHEA:10540]
Step 4 of 4: 2-amino-4-hydroxy-6-hydroxymethyldihydropteridine diphosphokinase (EC 2.7.6.3). Genes: HAL01_24120 (A0A511X4S8)
  6-hydroxymethyl-7,8-dihydropterin + ATP = (7,8-dihydropterin-6-yl)methyl diphosphate + AMP + H(+) [RHEA:11412]

Sub-pathway: 7,8-dihydrofolate from 2-amino-4-hydroxy-6-hydroxymethyl-7,8-dihydropteridine diphosphate and 4-aminobenzoate
Step 1 of 2: dihydropteroate synthase (EC 2.5.1.15). Genes: HAL01_24140 (A0A511X4S5)
  (7,8-dihydropterin-6-yl)methyl diphosphate + 4-aminobenzoate = 7,8-dihydropteroate + diphosphate [RHEA:19949]

Sub-pathway: 5,6,7,8-tetrahydrofolate from 7,8-dihydrofolate
Step 1 of 1: dihydrofolate reductase (EC 1.5.1.3). Genes: folA_1 (HAL01_11160, A0A511X120)
  (6S)-5,6,7,8-tetrahydrofolate + NADP(+) = 7,8-dihydrofolate + NADPH + H(+) [RHEA:15009]
